A KEGG organism pathway
Organism: Thermococcus onnurineus (Prokaryotes > Archaea > Methanobacteriota > Thermococcus)
Derived from the reference map by orthology, which does not show that the pathway is active here.

## Reactions
- Pyruvate <=> Acetyl-CoA. 2 Reduced ferredoxin + Acetyl-CoA + CO2 + 2 H+ <=> 2 Oxidized ferredoxin + Pyruvate + CoA (R01196, EC 1.2.7.1, 1.2.7.11). Catalysed by pyruvate ferredoxin oxidoreductase alpha subunit: TON_1481; pyruvate ferredoxin oxidoreductase beta subunit: TON_1482; pyruvate ferredoxin oxidoreductase delta subunit: TON_1480; 2-oxoglutarate/2-oxoacid ferredoxin oxidoreductase subunit alpha: TON_0584, TON_0587, TON_0860; 2-oxoglutarate/2-oxoacid ferredoxin oxidoreductase subunit beta: TON_0583, TON_0586, TON_0861; 2-oxoisovalerate/pyruvate ferredoxin oxidoreductase gamma subunit: TON_1476.
- Pyruvate <=> Phosphoenolpyruvate. ATP + Pyruvate + H2O <=> AMP + Phosphoenolpyruvate + Orthophosphate (R00199, EC 2.7.9.2). Catalysed by pyruvate, water dikinase: TON_0311.
- Phosphoenolpyruvate => Pyruvate. ATP + Pyruvate <=> ADP + Phosphoenolpyruvate (R00200, EC 2.7.1.40). Catalysed by pyruvate kinase: TON_0785.
- Acetyl phosphate => Acetate. Acetyl phosphate + H2O <=> Acetate + Orthophosphate (R00317, EC 3.6.1.7). Catalysed by acylphosphatase: TON_1490.
- Acetate <=> Acetyl-CoA. ATP + Acetate + CoA <=> ADP + Acetyl-CoA + Orthophosphate (R00229, EC 6.2.1.13). Catalysed by acetate---CoA ligase (ADP-forming) subunit alpha: TON_1097, TON_1313, TON_1001, TON_1665; acetate---CoA ligase (ADP-forming) subunit beta: TON_1002, TON_0327.
- Acetyl-CoA => Acetoacetyl-CoA. 2 Acetyl-CoA <=> CoA + Acetoacetyl-CoA (R00238, EC 2.3.1.9). Catalysed by acetyl-CoA C-acetyltransferase: TON_1302.
- Pyruvate => Oxaloacetate. ATP + Pyruvate + HCO3- <=> ADP + Orthophosphate + Oxaloacetate (R00344, EC 6.4.1.1). Catalysed by pyruvate carboxylase subunit B: TON_0904.
- Phosphoenolpyruvate => Pyruvate. Nucleoside triphosphate + Pyruvate <=> NDP + Phosphoenolpyruvate (R02320, EC 2.7.1.40). Catalysed by pyruvate kinase: TON_0785.
- Oxaloacetate <=> Phosphoenolpyruvate. GTP + Oxaloacetate <=> GDP + Phosphoenolpyruvate + CO2 (R00431, EC 4.1.1.32). Catalysed by phosphoenolpyruvate carboxykinase (GTP): TON_0192.
- Oxaloacetate <=> Phosphoenolpyruvate. ITP + Oxaloacetate <=> IDP + Phosphoenolpyruvate + CO2 (R00726, EC 4.1.1.32). Catalysed by phosphoenolpyruvate carboxykinase (GTP): TON_0192.
- Oxaloacetate => Pyruvate. Oxaloacetate + 2 Sodium cation <=> Pyruvate + CO2 + 2 Sodium cation (R12212, EC 7.2.4.2). Catalysed by carboxybiotin decarboxylase: TON_0038.
- (R)-S-Lactoylglutathione => (R)-Lactate. (R)-S-Lactoylglutathione + H2O <=> Glutathione + (R)-Lactate (R01736, EC 3.1.2.6). Catalysed by hydroxyacylglutathione hydrolase: TON_0939.

Name of this pathway: Pyruvate metabolism - Thermococcus onnurineus
KEGG pathway ton00620
Class: Metabolism > Carbohydrate metabolism

## Modules complete in this genome
- Pyruvate oxidation, pyruvate => acetyl-CoA (M00307)
